# Arginine biosynthesis - Candidatus Xianfuyuplasma coldseepsis
KEGG pathway xcl00220
Organism: Candidatus Xianfuyuplasma coldseepsis (Prokaryotes > Bacteria > Mycoplasmatota > Xianfuyuplasma)
Derived from the reference map by orthology, which does not show that the pathway is active here.
Class: Metabolism > Amino acid metabolism

## Reactions
  Ammonia => L-Glutamine. ATP + L-Glutamate + Ammonia <=> ADP + Orthophosphate + L-Glutamine (R00253, EC 6.3.1.2). Catalysed by glutamine synthetase: glnA (G4Z02_03825).
  Carbamoyl phosphate => L-Citrulline. Carbamoyl phosphate + L-Ornithine <=> Orthophosphate + L-Citrulline (R01398, EC 2.1.3.3). Catalysed by ornithine carbamoyltransferase: G4Z02_01110, argF (G4Z02_05220).
  Ammonia <=> Carbamoyl phosphate. ATP + Ammonia + HCO3- <=> ADP + Carbamoyl phosphate + H2O (R00150, EC 2.7.2.2). Catalysed by carbamate kinase: arcC (G4Z02_05225).
  L-Glutamate <=> Ammonia. L-Glutamate + NADP+ + H2O <=> 2-Oxoglutarate + Ammonia + NADPH + H+ (R00248, EC 1.4.1.4). Catalysed by glutamate dehydrogenase (NADP+): gdhA (G4Z02_00060).
  L-Arginine <=> L-Citrulline. L-Arginine + H2O <=> L-Citrulline + Ammonia (R00552, EC 3.5.3.6). Catalysed by arginine deiminase: arcA (G4Z02_05215).
  2-Oxoglutarate => L-Glutamate. L-Aspartate + 2-Oxoglutarate <=> Oxaloacetate + L-Glutamate (R00355, EC 2.6.1.1). Catalysed by aspartate aminotransferase: G4Z02_00075.
